Caprolactam degradation - Bermanella marisrubri
KEGG pathway bmar00930
Organism: Bermanella marisrubri (Prokaryotes > Bacteria > other Gammaproteobacteria > Bermanella)
Genes are placed on KEGG's reference pathway by orthology. The organism may not use every step.
Only part of this genome's gene assignments is listed here.
Class: Metabolism > Xenobiotics biodegradation and metabolism

Reactions:
  5-Carboxy-2-pentenoyl-CoA => (3S)-3-Hydroxyadipyl-CoA. 5-Carboxy-2-pentenoyl-CoA + H2O <=> (3S)-3-Hydroxyadipyl-CoA (R06942, EC 4.2.1.17). Catalysed by 3-hydroxyacyl-CoA dehydrogenase / enoyl-CoA hydratase / 3-hydroxybutyryl-CoA epimerase: HF888_02765; 3-hydroxyacyl-CoA dehydrogenase / enoyl-CoA hydratase / 3-hydroxybutyryl-CoA epimerase / enoyl-CoA isomerase: fadB (HF888_07655).
  (3S)-3-Hydroxyadipyl-CoA => 3-Oxoadipyl-CoA. (3S)-3-Hydroxyadipyl-CoA + NAD+ <=> 3-Oxoadipyl-CoA + NADH + H+ (R06941, EC 1.1.1.35). Catalysed by 3-hydroxyacyl-CoA dehydrogenase / enoyl-CoA hydratase / 3-hydroxybutyryl-CoA epimerase: HF888_02765; 3-hydroxyacyl-CoA dehydrogenase / enoyl-CoA hydratase / 3-hydroxybutyryl-CoA epimerase / enoyl-CoA isomerase: fadB.
  Cyclohexane => Cyclohexanol. Cyclohexane + Oxygen + NADH + H+ <=> Cyclohexanol + NAD+ + H2O (R06945, EC 1.14.15.3). Catalysed by alkane 1-monooxygenase: HF888_15570.
